Ectoine biosynthesis in Marinitenerispora sediminis

Class: Amine and polyamine biosynthesis. Proteins placed by automatic annotation (unreviewed entries).

Sub-pathway: L-ectoine from L-aspartate 4-semialdehyde
Step 1 of 3: diaminobutyrate--2-oxoglutarate transaminase (EC 2.6.1.76). Genes: ectB (DEF24_15585, A0A368T780)
  L-2,4-diaminobutanoate + 2-oxoglutarate = L-aspartate 4-semialdehyde + L-glutamate [RHEA:11160]
Step 2 of 3: diaminobutyrate acetyltransferase (EC 2.3.1.178). Genes: ectA (DEF24_15590, A0A368T3S3)
  L-2,4-diaminobutanoate + acetyl-CoA = (2S)-4-acetamido-2-aminobutanoate + CoA + H(+) [RHEA:16901]
Step 3 of 3: ectoine synthase (EC 4.2.1.108). Genes: ectC (DEF24_15580, A0A368T403)
  (2S)-4-acetamido-2-aminobutanoate = L-ectoine + H2O [RHEA:17281]
